A KEGG organism pathway
Organism: Bradyrhizobium dasycarpae (Prokaryotes > Bacteria > Alphaproteobacteria > Bradyrhizobium)
Genes are placed on KEGG's reference pathway by orthology. The organism may not use every step.
Only part of this genome's gene assignments is listed here.

## Reactions
  Enzyme N6-(dihydrolipoyl)lysine => Enzyme N6-(lipoyl)lysine. Enzyme N6-(dihydrolipoyl)lysine + NAD+ <=> Enzyme N6-(lipoyl)lysine + NADH + H+ (R07618, EC 1.8.1.4). Catalysed by dihydrolipoyl dehydrogenase: lpdA (ACETMP_07600), lpdA (ACETMP_22740).
  Acetyl-CoA <=> Acetoacetyl-CoA. 2 Acetyl-CoA <=> CoA + Acetoacetyl-CoA (R00238, EC 2.3.1.9). Catalysed by acetyl-CoA C-acetyltransferase: ACETMP_10370.

Name of this pathway: Valine, leucine and isoleucine degradation - Bradyrhizobium dasycarpae
KEGG pathway bdy00280
Class: Metabolism > Amino acid metabolism
